Pathway: Starch and sucrose metabolism - Neobacillus drentensis
KEGG pathway ndt00500
Organism: Neobacillus drentensis (Prokaryotes > Bacteria > Bacilli > Neobacillus)
Genes are placed on KEGG's reference pathway by orthology. The organism may not use every step.
Class: Metabolism > Carbohydrate metabolism

Glycogen biosynthesis, glucose-1P => glycogen/starch (module M00854, complete in this genome)
1) D-Glucose 1-phosphate => UDP-glucose. UTP + D-Glucose 1-phosphate <=> Diphosphate + UDP-glucose (R00289, EC 2.7.7.9). Catalysed by UTP--glucose-1-phosphate uridylyltransferase: galU (L1999_24710), galU (L1999_26260), galU (L1999_27775), L1999_03205.
2) UDP-glucose => Amylose. Reaction R00292. No gene is listed for this step.
3) From the substrate of step 1: D-Glucose 1-phosphate => ADP-glucose. ATP + D-Glucose 1-phosphate <=> Diphosphate + ADP-glucose (R00948, EC 2.7.7.27). Catalysed by glucose-1-phosphate adenylyltransferase: L1999_12570, L1999_14345, L1999_14350, L1999_18605, L1999_23675, L1999_23680, L1999_27550.
4) ADP-glucose => Amylose. ADP-glucose + Amylose <=> ADP + Amylose (R02421, EC 2.4.1.21). Catalysed by starch synthase: glgA (L1999_14355), glgA (L1999_23670).
5) Amylose <=> Starch (R02110, EC 2.4.1.18). Catalysed by 1,4-alpha-glucan branching enzyme: glgB (L1999_23685).

Glycogen degradation, glycogen => glucose-6P (module M00855, partly present)
1) Starch => D-Glucose 1-phosphate. Starch + Orthophosphate <=> Amylose + D-Glucose 1-phosphate (R02111, EC 2.4.1.1). Catalysed by glycogen phosphorylase: L1999_23665; pullulanase: pulA (L1999_23405).
2) D-Glucose 1-phosphate <=> D-Glucose 6-phosphate (R08639, EC 5.4.2.2). Catalysed by phosphoglucomutase: L1999_05595.

Further reactions
D-Glucose => D-Glucose 6-phosphate. ATP + D-Glucose <=> ADP + D-Glucose 6-phosphate (R00299, EC 2.7.1.2). Catalysed by glucokinase: L1999_10960.
beta-D-Glucose 1-phosphate <=> D-Glucose 6-phosphate (R11310, EC 5.4.2.6). Catalysed by beta-phosphoglucomutase: pgmB (L1999_07120).
D-Glucose 6-phosphate <=> D-Fructose 6-phosphate (R00771, EC 5.3.1.9). Catalysed by glucose-6-phosphate isomerase: L1999_24895.
alpha,alpha'-Trehalose 6-phosphate => D-Glucose + D-Glucose 6-phosphate. H2O + alpha,alpha'-Trehalose 6-phosphate <=> D-Glucose + D-Glucose 6-phosphate (R00837, EC 3.2.1.93). Catalysed by trehalose-6-phosphate hydrolase: treC (L1999_15800).
alpha,alpha-Trehalose => alpha,alpha'-Trehalose 6-phosphate. alpha,alpha-Trehalose + Protein N(pi)-phospho-L-histidine <=> alpha,alpha'-Trehalose 6-phosphate + Protein histidine (R02780, EC 2.7.1.201). Catalysed by sugar PTS system EIIA component: L1999_03170; trehalose PTS system EIIBC or EIIBCA component: treP (L1999_15795).
Cellobiose => D-Glucose. Cellobiose + H2O <=> 2 D-Glucose (R00306, EC 3.2.1.21). Catalysed by beta-glucosidase: L1999_07150, L1999_07265, L1999_07335, L1999_09485, L1999_09610, bglX (L1999_10915), L1999_16690, L1999_17085, L1999_17250, L1999_17330, L1999_27270, L1999_01770, L1999_02675, L1999_02680, L1999_03385, L1999_03420, L1999_03455; beta-glucosidase: L1999_07045, L1999_07095, L1999_17130.
Cellobiose => 6-Phospho-beta-D-glucosyl-(1,4)-D-glucose. Protein N(pi)-phospho-L-histidine + Cellobiose <=> Protein histidine + 6-Phospho-beta-D-glucosyl-(1,4)-D-glucose (R11172, EC 2.7.1.205). Catalysed by cellobiose PTS system EIIA component: L1999_24575, L1999_26710, L1999_28010, L1999_29305; cellobiose PTS system EIIB component: L1999_24580, L1999_26700, L1999_28020, L1999_29315; cellobiose PTS system EIIC component: celB (L1999_24570), L1999_26705, celB (L1999_28015), L1999_29310.
6-Phospho-beta-D-glucosyl-(1,4)-D-glucose => D-Glucose 6-phosphate + D-Glucose. 6-Phospho-beta-D-glucosyl-(1,4)-D-glucose + H2O <=> D-Glucose + D-Glucose 6-phosphate (R00839, EC 3.2.1.86). Catalysed by 6-phospho-beta-glucosidase: ascB (L1999_03950), L1999_03955, L1999_06820, ascB (L1999_07115), L1999_16725, ascB (L1999_17350), L1999_24465, L1999_24470, L1999_24475, L1999_24565, L1999_26715, L1999_27295, L1999_28005, L1999_29300.
Cellulose => Cellodextrin. Cellulose + H2O <=> Cellulose + Cellodextrin (R11307, EC 3.2.1.4). Catalysed by endoglucanase: L1999_24275, L1999_24620.
Cellodextrin => Cellobiose + D-Glucose. Cellodextrin + (n-2) H2O <=> (n-2) D-Glucose + Cellobiose (R02887, EC 3.2.1.21). Catalysed by beta-glucosidase: L1999_07150, L1999_07265, L1999_07335, L1999_09485, L1999_09610, bglX, L1999_16690, L1999_17085, L1999_17250, L1999_17330, L1999_27270, L1999_01770, L1999_02675, L1999_02680, L1999_03385, L1999_03420, L1999_03455; beta-glucosidase: L1999_07045, L1999_07095, L1999_17130.
Cellodextrin <=> Cellobiose (R11308, EC 3.2.1.4). Catalysed by endoglucanase: L1999_24275, L1999_24620.
Starch <=> Dextrin + Maltose (R02112, EC 3.2.1.1). Catalysed by alpha-amylase: L1999_26750.
Maltose => D-Glucose. Maltose + H2O <=> 2 D-Glucose (R00028, EC 3.2.1.20). Catalysed by alpha-glucosidase: L1999_04130.
Maltose => Maltose 6'-phosphate. Protein N(pi)-phospho-L-histidine + Maltose <=> Protein histidine + Maltose 6'-phosphate (R04111, EC 2.7.1.208). Catalysed by sugar PTS system EIIA component: L1999_03170.
Maltose 6'-phosphate => Maltose. Maltose 6'-phosphate + H2O <=> Maltose + Orthophosphate (R10486, EC 3.1.3.90). Catalysed by maltose 6'-phosphate phosphatase: L1999_03915.
Dextrin => D-Glucose. Dextrin + H2O <=> D-Glucose + Dextrin (R01791, EC 3.2.1.10). Catalysed by oligo-1,6-glucosidase: L1999_13345.
Maltodextrin => Maltose. Maltodextrin + H2O <=> Maltose (R11262, EC 3.2.1.1). Catalysed by alpha-amylase: L1999_26750.
Sucrose => D-Glucose + D-Fructose. Sucrose + H2O <=> D-Fructose + D-Glucose (R00801, EC 3.2.1.10, 3.2.1.20, 3.2.1.26). Catalysed by oligo-1,6-glucosidase: L1999_13345; alpha-glucosidase: L1999_04130; beta-fructofuranosidase: L1999_03185.
D-Fructose => D-Fructose 6-phosphate. ATP + D-Fructose <=> ADP + D-Fructose 6-phosphate (R00760, EC 2.7.1.4). Catalysed by fructokinase: L1999_04080, L1999_16645, L1999_24555, L1999_27005, L1999_27285, L1999_27475, L1999_27560, L1999_03060, L1999_03190.
Sucrose => Sucrose 6-phosphate. Sucrose + Protein N(pi)-phospho-L-histidine <=> Sucrose 6-phosphate + Protein histidine (R00811, EC 2.7.1.211). Catalysed by sucrose PTS system EIIBCA or EIIBC component: L1999_03180.
Sucrose 6-phosphate => D-Fructose + D-Glucose 6-phosphate. Sucrose 6-phosphate + H2O <=> D-Fructose + D-Glucose 6-phosphate (R03921, EC 3.2.1.26). Catalysed by beta-fructofuranosidase: L1999_03185.
Isomaltose => D-Glucose. Isomaltose + H2O <=> alpha-D-Glucose + D-Glucose (R01718, EC 3.2.1.10). Catalysed by oligo-1,6-glucosidase: L1999_13345.
Sucrose => Levan + D-Glucose. D-Glucose + Levan <=> Sucrose + Levan (R05140, EC 2.4.1.10). Catalysed by levansucrase: L1999_14380.
beta-D-Glucoside => D-Glucose. beta-D-Glucoside + H2O <=> D-Glucose + ROH (R03527, EC 3.2.1.21). Catalysed by beta-glucosidase: L1999_07150, L1999_07265, L1999_07335, L1999_09485, L1999_09610, bglX, L1999_16690, L1999_17085, L1999_17250, L1999_17330, L1999_27270, L1999_01770, L1999_02675, L1999_02680, L1999_03385, L1999_03420, L1999_03455; beta-glucosidase: L1999_07045, L1999_07095, L1999_17130.

Compounds on the reference map, across all species
UDP-glucose; D-Glucose; D-Fructose 6-phosphate; Sucrose; D-Glucose 6-phosphate; D-Fructose; D-Glucose 1-phosphate; Cellobiose; Maltose; Isomaltose; Starch; Dextran; GDP-glucose; ADP-glucose; CDP-glucose; beta-D-Glucose 1-phosphate; alpha,alpha'-Trehalose 6-phosphate; Amylose; Dextrin; Cellulose; beta-D-Glucoside; 1,3-beta-D-Glucan; Cyclomaltodextrin; alpha,alpha-Trehalose; alpha-D-Glucose 1,6-bisphosphate; Levanbiose; Cellodextrin; Maltodextrin; Sucrose 6'-phosphate; Maltose 6'-phosphate; (2,1-beta-D-Fructosyl)n; 6-Phospho-beta-D-glucosyl-(1,4)-D-glucose; 3-Ketosucrose; Levan; 1-alpha-D-[(1->4)-alpha-D-Glucosyl](n-1)-alpha-D-glucopyranoside; Sucrose 6-phosphate; alpha-Maltose 1-phosphate

Modules complete in this genome
Glycogen biosynthesis, glucose-1P => glycogen/starch (M00854)

Related pathways
Glycolysis / Gluconeogenesis; Amino sugar and nucleotide sugar metabolism
